Homologous recombination - Caretta caretta (Loggerhead turtle)
KEGG pathway ccay03440
Organism: Caretta caretta (Loggerhead turtle) (Eukaryotes > Animals > Reptiles > Testudines)
Genes are placed on KEGG's reference pathway by orthology. The organism may not use every step.
Class: Genetic Information Processing > Replication and repair

[Interactions and regulation (reference wiring, genes placed by orthology)]
ATM phosphorylates BRCA1.
BRCA1 binds BRIP1, BARD1, RBBP8, PALB2 and ABRAXAS1.
BRCA1 is linked to BRCA2 and SEM1 (relation type not given).
RBBP8 binds MRE11.
BRIP1 binds TOPBP1.
BRCA2 binds SEM1.
PALB2 binds BRCA2.
RAD50 binds MRE11 and RBBP8.
RAD50 is linked to NBN (relation type not given).
BABAM1 binds BABAM2, BRCC3 and ABRAXAS1.
BABAM1 is linked to UIMC1 (relation type not given).
SYCP3 inhibits BRCA2.

[Genes]
PNPT1 (125633493): polyribonucleotide nucleotidyltransferase 1, mitochondrial isoform X1 [K00962; EC 2.7.7.8]
CDK1 (125640343): cyclin-dependent kinase 1 [K02087; EC 2.7.11.22, 2.7.11.23]
CDK2 (125627631): cyclin-dependent kinase 2 [K02206; EC 2.7.11.22]
MCM5 (125628040): DNA replication licensing factor MCM5 [K02209; EC 5.6.2.3]
MCM7 (125629662): DNA replication licensing factor MCM7 [K02210; EC 5.6.2.3]
125632425: DNA replication licensing factor mcm4 isoform X1 [K02212; EC 5.6.2.3]
CHEK1 (125625503): serine/threonine-protein kinase Chk1 isoform X1 [K02216; EC 2.7.11.1]
POLD1 (125628389): LOW QUALITY PROTEIN: DNA polymerase delta catalytic subunit [K02327; EC 2.7.7.7]
POLD2 (125626431): DNA polymerase delta subunit 2 [K02328]
MCM2 (125640178): DNA replication licensing factor MCM2 [K02540; EC 5.6.2.3]
MCM3 (125634682): DNA replication licensing factor MCM3 [K02541; EC 5.6.2.3]
MCM6 (125645166): DNA replication licensing factor MCM6 [K02542; EC 5.6.2.3]
RAD1 (125636741): cell cycle checkpoint protein RAD1 isoform X1 [K02830; EC 3.1.11.2]
SSBP1 (125626923): single-stranded DNA-binding protein, mitochondrial [K03111]
TOP3B (125622939): DNA topoisomerase 3-beta-1 isoform X1 [K03165; EC 5.6.2.1]
TOP3A (125644244): DNA topoisomerase 3-alpha isoform X1 [K03165; EC 5.6.2.1]
POLD3 (125631763): DNA polymerase delta subunit 3 isoform X1 [K03504]
POLD4 (125637680): DNA polymerase delta subunit 4 [K03505]
TP53 (125628652): cellular tumor antigen p53 [K04451]
RAD51 (125638364): DNA repair protein RAD51 homolog 1 [K04482]
ATM (125634149): serine-protein kinase ATM isoform X1 [K04728; EC 2.7.11.1]
ATR (125642637): serine/threonine-protein kinase ATR isoform X1 [K06640; EC 2.7.11.1]
CHEK2 (125622921): serine/threonine-protein kinase Chk2 isoform X1 [K06641; EC 2.7.11.1]
RAD17 (125636483): cell cycle checkpoint protein RAD17 isoform X1 [K06662]
RPA1 (125623992): replication protein A 70 kDa DNA-binding subunit [K07466]
MLH1 (125631782): DNA mismatch repair protein Mlh1 isoform X1 [K08734]
MSH6 (125633534): DNA mismatch repair protein Msh6 isoform X1 [K08737]
BRCA2 (125635457): breast cancer type 2 susceptibility protein isoform X1 [K08775]
MUS81 (125640088): crossover junction endonuclease MUS81 isoform X1 [K08991; EC 3.1.22.-]
SLX4 (125643726): structure-specific endonuclease subunit SLX4 isoform X1 [K10484]
UBE2N (125630102): ubiquitin-conjugating enzyme E2 N isoform X1 [K10580; EC 2.3.2.23]
HERC2 (125640441): E3 ubiquitin-protein ligase HERC2 [K10595; EC 2.3.2.26]
BRCA1 (125626664): breast cancer type 1 susceptibility protein isoform X1 [K10605; EC 2.3.2.27]
RAD18 (125639320): E3 ubiquitin-protein ligase RAD18 isoform X1 [K10627; EC 2.3.2.27]
RNF8 (125633767): E3 ubiquitin-protein ligase RNF8 isoform X1 [K10667; EC 2.3.2.27]
BARD1 (125644657): BRCA1-associated RING domain protein 1 isoform X1 [K10683]
UBE2V1 (125622119): ubiquitin-conjugating enzyme E2 variant 1 [K10704]
UBE2V2 (125632430): ubiquitin-conjugating enzyme E2 variant 2 isoform X1 [K10704]
TOPBP1 (125631705): DNA topoisomerase 2-binding protein 1 isoform X1 [K10728]
RECQL4 (125632930): LOW QUALITY PROTEIN: ATP-dependent DNA helicase Q4 [K10730; EC 5.6.2.4]
RPA2 (125624726): replication protein A 32 kDa subunit isoform X1 [K10739]
RPA3 (125631469): replication protein A 14 kDa subunit [K10740]
EXO1 (125633851): exonuclease 1 isoform X1 [K10746; EC 3.1.-.-]
LIG1 (125629388): DNA ligase 1 isoform X1 [K10747; EC 6.5.1.1, 6.5.1.6, 6.5.1.7]
MRE11 (125633630): double-strand break repair protein MRE11 isoform X1 [K10865]
RAD50 (125641419): DNA repair protein RAD50 isoform X1 [K10866; EC 3.6.-.-]
NBN (125632638): nibrin isoform X1 [K10867]
RAD51B (125637612): DNA repair protein RAD51 homolog 2 [K10869]
RAD51C (125623742): DNA repair protein RAD51 homolog 3 isoform X1 [K10870]
RAD51D (125624022): DNA repair protein RAD51 homolog 4 isoform X1 [K10871]
RAD52 (125626219): DNA repair protein RAD52 homolog isoform X1 [K10873]
RAD54L (125641955): DNA repair and recombination protein RAD54-like [K10875; EC 5.6.2.-]
RAD54B (125632662): DNA repair and recombination protein RAD54B isoform X1 [K10877; EC 5.6.2.-]
XRCC2 (125631225): DNA repair protein XRCC2 [K10879]
XRCC3 (125639002): DNA repair protein XRCC3 isoform X1 [K10880]
SEM1 (125631456): 26S proteasome complex subunit SEM1 [K10881]
EME1 (125621247): crossover junction endonuclease EME1 [K10882; EC 3.1.22.-]
FANCM (125638214): LOW QUALITY PROTEIN: Fanconi anemia group M protein [K10896]
PALB2 (125643790): partner and localizer of BRCA2 isoform X1 [K10897]
WRN (125636125): Werner syndrome ATP-dependent helicase isoform X1 [K10900; EC 5.6.2.4]
BLM (125644415): Bloom syndrome protein isoform X1 [K10901; EC 5.6.2.4]
RECQL5 (125621868): ATP-dependent DNA helicase Q5 isoform X1 [K10902; EC 5.6.2.4]
HUS1 (125631864): checkpoint protein HUS1 isoform X1 [K10903]
ATRIP (125640148): ATR-interacting protein isoform X1 [K10905]
RMI1 (125637215): recQ-mediated genome instability protein 1 isoform X1 [K10990]
RAD9A (125638316): cell cycle checkpoint control protein RAD9A isoform X1 [K10994; EC 3.1.11.2]
RTEL1 (125622374): regulator of telomere elongation helicase 1 isoform X1 [K11136; EC 5.6.2.3]
125623212: late histone H2A.2.2-like [K11251]
125623215: late histone H2A.2.2-like [K11251]
H2AX (125625529): histone H2A [K11251]
H2AZ2 (125626525): histone H2A.V [K11251]
125628325: histone H2A type 2-C-like [K11251]
125628326: histone H2A.J-like [K11251]
125628327: histone H2A.J-like [K11251]
125628329: histone H2A type 2-C-like [K11251]
125628544: histone H2A.J-like [K11251]
125630002: histone H2A.J-like [K11251]
125630003: histone H2A.J [K11251]
125630004: histone H2A.J [K11251]
125630005: histone H2A.J [K11251]
125630006: histone H2A.J [K11251]
125630007: histone H2A type 2-C [K11251]
125630008: histone H2A.J [K11251]
125630040: histone H2A-beta, sperm-like [K11251]
125633032: histone H2A-like [K11251]
H2AZ1 (125635225): histone H2A.Z [K11251]
125638803: late histone H2A.1-like [K11251]
125639657: histone H2A type 2-B [K11251]
125639943: histone H2A-beta, sperm-like [K11251]
125639951: histone H2A-beta, sperm-like [K11251]
MACROH2A2 (125640050): core histone macro-H2A.2 [K11251]
MACROH2A1 (125641052): core histone macro-H2A.1 isoform X1 [K11251]
PDS5B (125635471): sister chromatid cohesion protein PDS5 homolog B isoform X1 [K11267]
PDS5A (125636001): sister chromatid cohesion protein PDS5 homolog A isoform X1 [K11267]
125621439: histone H1.4-like [K11275]
125621441: histone H1-like [K11275]
125621622: histone H1-like [K11275]
H1-0 (125628587): histone H1.0 [K11275]
125629982: histone H1-like [K11275]
125629985: histone H1-like [K11275]
125629986: histone H1-like [K11275]
125629987: histone H1 [K11275]
125629988: histone H1-like [K11275]
125629989: histone H1-like [K11275]
125629990: histone H1-like [K11275]
H1-10 (125640200): histone H1.10 [K11275]
BRCC3 (125642382): lys-63-specific deubiquitinase BRCC36 isoform X1 [K11864; EC 3.4.19.-]
BABAM2 (125633736): BRISC and BRCA1-A complex member 2 isoform X1 [K12173]
SLX1A (125638086): structure-specific endonuclease subunit SLX1 isoform X1 [K15078; EC 3.6.1.-]
PIF1 (125641493): ATP-dependent DNA helicase PIF1 isoform X1 [K15255; EC 5.6.2.3]
GEN1 (125634593): flap endonuclease GEN homolog 1 [K15338; EC 3.1.-.-]
BRIP1 (125624143): Fanconi anemia group J protein isoform X1 [K15362; EC 5.6.2.3]
RMI2 (125643553): recQ-mediated genome instability protein 2 isoform X1 [K15365]
PIAS4 (125627329): E3 SUMO-protein ligase PIAS4 [K16065; EC 2.3.2.27]
SYCP3 (125627301): synaptonemal complex protein 3 isoform X1 [K19528]
RBBP8 (125632370): DNA endonuclease RBBP8 [K20773; EC 3.1.-.-]
ABRAXAS1 (125635759): BRCA1-A complex subunit Abraxas 1 isoform X1 [K20774]
UIMC1 (125641262): BRCA1-A complex subunit RAP80 isoform X1 [K20775]
BABAM1 (125627041): BRISC and BRCA1-A complex member 1 isoform X1 [K20776]
RNF168 (125642094): E3 ubiquitin-protein ligase RNF168 isoform X1 [K20779; EC 2.3.2.31]
TP53BP1 (125643621): tumor suppressor p53-binding protein 1 [K20915]
NSMCE2 (125632830): E3 SUMO-protein ligase NSE2 [K22756; EC 2.3.2.-]
FIGNL1 (125631870): fidgetin-like protein 1 [K22766; EC 5.6.2.-]
SMC5 (125636772): structural maintenance of chromosomes protein 5 isoform X1 [K22803]
SMC6 (125634592): structural maintenance of chromosomes protein 6 isoform X1 [K22804]
SPIDR (125632424): DNA repair-scaffolding protein isoform X1 [K22806]
NSMCE1 (125643576): non-structural maintenance of chromosomes element 1 homolog isoform X1 [K22817; EC 2.3.2.27]
125631811: non-structural maintenance of chromosomes element 3 homolog isoform X1 [K22823]
NSMCE4A (125639394): non-structural maintenance of chromosomes element 4 homolog A [K22825]
ZSWIM7 (125623772): zinc finger SWIM domain-containing protein 7 isoform X1 [K25770]
SWSAP1 (125627488): ATPase SWSAP1 [K25771]
SLF1 (125636350): SMC5-SMC6 complex localization factor protein 1 isoform X1 [K26126]
SLF2 (125640064): SMC5-SMC6 complex localization factor protein 2 isoform X1 [K26127]
